L-lysine degradation via saccharopine pathway in Trichophyton tonsurans CBS 112818

Class: Amino-acid degradation. Proteins placed by automatic annotation (unreviewed entries).

Other members. Genes: TESG_01994 (F2RT29)
